One subsystem of 16bestgem Pylaiella littoralis, a genome-scale metabolic model of Pylaiella littoralis: 3 reactions and 10 genes.

- N4-(β-N-acetyl-D-glucosaminyl)-L-asparagine + H2O -> H+ + N-acetyl-β-glucosaminylamine + L-aspartate in the cytosol. N4-(beta-N-Acetyl-D-glucosaminyl)-L-asparagine amidohydrolase, encoded by (P_littoralis_Contig8_171_1) or (P_littoralis_Contig589_12_4).
- L-aspartate + 2-oxoglutarate <-> oxaloacetate + L-glutamate in the cytosol. L-Aspartate:2-oxoglutarate aminotransferase, encoded by (P_littoralis_Contig159_52_1) or (P_littoralis_Contig239_5_1) or (P_littoralis_Contig81_173_1) or (P_littoralis_Contig97_93_2) or (P_littoralis_Contig286_56_1) or (P_littoralis_Contig116_118_4).
- L-asparagine + H2O -> L-aspartate + ammonium in the cytosol. L-Asparagine amidohydrolase, encoded by (P_littoralis_Contig387_6_1) or (P_littoralis_Contig8_171_1) or (P_littoralis_Contig111_71_1).

Genes: P_littoralis_Contig8_171_1, P_littoralis_Contig589_12_4, P_littoralis_Contig159_52_1, P_littoralis_Contig239_5_1, P_littoralis_Contig81_173_1, P_littoralis_Contig97_93_2, P_littoralis_Contig286_56_1, P_littoralis_Contig116_118_4, P_littoralis_Contig387_6_1, P_littoralis_Contig111_71_1

Subsystem: L-asparagine degradation III (mammalian)